Organism: Mus musculus (translated from human by orthology)
Evidence: text mining, prediction, high-throughput screens or automatic expansion of pathway diagrams; not curated as such by hand

Text-mined or predicted regulation:
E2f1 (Transcription factor E2F1) regulates transcription of [this gene product] [PAZAR, DoRothEA confidence D; PMID 21310950]
E2f4 (Transcription factor E2F4) regulates transcription of [this gene product] [PAZAR, DoRothEA confidence D; PMID 21247883]
Gata2 (Endothelial transcription factor GATA-2) regulates transcription of [this gene product] [PAZAR, DoRothEA confidence D; PMID 21808000]
Tal1 (T-cell acute lymphocytic leukemia protein 1 homolog) regulates transcription of [this gene product] [ENCODE-proximal, PAZAR, DoRothEA confidence D; PMID 21795385]
Tbp (TATA-box-binding protein) induces transcription of [this gene product] [ExTRI; PMID 15637059]
Tp53 (Cellular tumor antigen p53) regulates transcription of [this gene product] [ARACNe-GTEx, PAZAR, DoRothEA confidence D; PMID 21394211]
Transcription factors without a cited paper, each regulates transcription of [this gene product]: Bcl3, Bclaf1, Elf1, Ep300, Gabpa, Gtf2b, Gtf2f1, Max, Myc, Smarca4, Taf7 [ENCODE-proximal]; Cebpa, Foxp1, Hnf4a, Mitf, Stat1, Tfap2c [PAZAR, DoRothEA confidence D]; Ctcf [ARACNe-GTEx, PAZAR, DoRothEA confidence D]; Foxk1 [IntAct, DoRothEA confidence D]

Target: Taf12
Identifier: Q8VE65
Protein name: Transcription initiation factor TFIID subunit 12